Pathway: Fluorobenzoate degradation - Yersinia enterocolitica FORC_002
KEGG pathway yef00364
Organism: Yersinia enterocolitica FORC_002 (Prokaryotes > Bacteria > Enterobacteria > Yersinia)
Derived from the reference map by orthology, which does not show that the pathway is active here.
Class: Metabolism > Xenobiotics biodegradation and metabolism

## Reactions
  5-Fluoromuconolactone => 2-Maleylacetate. 5-Fluoromuconolactone + H2O <=> 2-Maleylacetate + Hydrofluoric acid (R08120, EC 3.1.1.45). Catalysed by carboxymethylenebutenolidase: FORC2_3853.
  4-Fluoromuconolactone => 2-Maleylacetate. 4-Fluoromuconolactone + H2O <=> 2-Maleylacetate + Hydrofluoric acid (R08121, EC 3.1.1.45). Catalysed by carboxymethylenebutenolidase: FORC2_3853.
